Regulon: Carubv10007612m.g targets
Species: Capsella rubella
Database: PlantRegMap
Method: promoter scan with the factor's binding motif, no further support

Genes with the motif in their promoter (362):
Carubv10000021m.g, Carubv10000096m.g, Carubv10000306m.g, Carubv10000322m.g, Carubv10000376m.g, Carubv10000647m.g, Carubv10000825m.g, Carubv10000839m.g, Carubv10000884m.g, Carubv10001073m.g, Carubv10001108m.g, Carubv10001228m.g, Carubv10001241m.g, Carubv10001258m.g, Carubv10001347m.g, Carubv10001580m.g, Carubv10001830m.g, Carubv10001841m.g, Carubv10001939m.g, Carubv10002042m.g, Carubv10002080m.g, Carubv10002094m.g, Carubv10002112m.g, Carubv10002186m.g, Carubv10002352m.g,
Carubv10002491m.g, Carubv10002627m.g, Carubv10002641m.g, Carubv10002771m.g, Carubv10002888m.g, Carubv10003022m.g, Carubv10003041m.g, Carubv10003240m.g, Carubv10003524m.g, Carubv10003654m.g, Carubv10003668m.g, Carubv10003759m.g, Carubv10003764m.g, Carubv10004043m.g, Carubv10004052m.g, Carubv10004186m.g, Carubv10004232m.g, Carubv10004395m.g, Carubv10004465m.g, Carubv10004498m.g, Carubv10004519m.g, Carubv10004524m.g, Carubv10004534m.g, Carubv10004605m.g, Carubv10004610m.g,
Carubv10004629m.g, Carubv10004789m.g, Carubv10004792m.g, Carubv10004801m.g, Carubv10004984m.g, Carubv10005188m.g, Carubv10005449m.g, Carubv10005453m.g, Carubv10005543m.g, Carubv10005793m.g, Carubv10005808m.g, Carubv10005828m.g, Carubv10005919m.g, Carubv10005938m.g, Carubv10005966m.g, Carubv10005994m.g, Carubv10006176m.g, Carubv10006266m.g, Carubv10006358m.g, Carubv10006386m.g, Carubv10006426m.g, Carubv10006429m.g, Carubv10006438m.g, Carubv10006509m.g, Carubv10006636m.g,
Carubv10006717m.g, Carubv10006803m.g, Carubv10006992m.g, Carubv10007001m.g, Carubv10007015m.g, Carubv10007037m.g, Carubv10007096m.g, Carubv10007157m.g, Carubv10007200m.g, Carubv10007271m.g, Carubv10007337m.g, Carubv10007339m.g, Carubv10007349m.g, Carubv10007384m.g, Carubv10007491m.g, Carubv10007500m.g, Carubv10007541m.g, Carubv10007628m.g, Carubv10007795m.g, Carubv10007923m.g, Carubv10007950m.g, Carubv10008020m.g, Carubv10008063m.g, Carubv10008105m.g, Carubv10008229m.g,
Carubv10008554m.g, Carubv10008615m.g, Carubv10008773m.g, Carubv10008832m.g, Carubv10008876m.g, Carubv10008892m.g, Carubv10008942m.g, Carubv10009042m.g, Carubv10009062m.g, Carubv10009133m.g, Carubv10009201m.g, Carubv10009221m.g, Carubv10009237m.g, Carubv10009399m.g, Carubv10009577m.g, Carubv10009580m.g, Carubv10009657m.g, Carubv10009700m.g, Carubv10009803m.g, Carubv10009856m.g, Carubv10010104m.g, Carubv10010149m.g, Carubv10010182m.g, Carubv10010213m.g, Carubv10010233m.g,
Carubv10010378m.g, Carubv10010413m.g, Carubv10010569m.g, Carubv10010592m.g, Carubv10010610m.g, Carubv10010612m.g, Carubv10010719m.g, Carubv10010720m.g, Carubv10010732m.g, Carubv10010739m.g, Carubv10010776m.g, Carubv10011241m.g, Carubv10011265m.g, Carubv10011399m.g, Carubv10011640m.g, Carubv10011795m.g, Carubv10011840m.g, Carubv10011847m.g, Carubv10011860m.g, Carubv10011885m.g, Carubv10011898m.g, Carubv10012017m.g, Carubv10012021m.g, Carubv10012057m.g, Carubv10012070m.g,
Carubv10012187m.g, Carubv10012244m.g, Carubv10012292m.g, Carubv10012370m.g, Carubv10012417m.g, Carubv10012439m.g, Carubv10012563m.g, Carubv10012570m.g, Carubv10012576m.g, Carubv10012579m.g, Carubv10012662m.g, Carubv10012667m.g, Carubv10012682m.g, Carubv10012762m.g, Carubv10012764m.g, Carubv10012912m.g, Carubv10012921m.g, Carubv10013019m.g, Carubv10013359m.g, Carubv10013397m.g, Carubv10013416m.g, Carubv10013471m.g, Carubv10013521m.g, Carubv10013530m.g, Carubv10013535m.g,
Carubv10013561m.g, Carubv10013740m.g, Carubv10013832m.g, Carubv10013923m.g, Carubv10013960m.g, Carubv10014084m.g, Carubv10014237m.g, Carubv10014259m.g, Carubv10014356m.g, Carubv10014670m.g, Carubv10014687m.g, Carubv10014827m.g, Carubv10014841m.g, Carubv10014902m.g, Carubv10015247m.g, Carubv10015519m.g, Carubv10015725m.g, Carubv10015787m.g, Carubv10015894m.g, Carubv10016043m.g, Carubv10016198m.g, Carubv10016250m.g, Carubv10016253m.g, Carubv10016355m.g, Carubv10016391m.g,
Carubv10016596m.g, Carubv10016609m.g, Carubv10016623m.g, Carubv10016648m.g, Carubv10016788m.g, Carubv10016839m.g, Carubv10017095m.g, Carubv10017165m.g, Carubv10017178m.g, Carubv10017187m.g, Carubv10017223m.g, Carubv10017230m.g, Carubv10017424m.g, Carubv10017584m.g, Carubv10017699m.g, Carubv10017801m.g, Carubv10017917m.g, Carubv10017948m.g, Carubv10018030m.g, Carubv10018031m.g, Carubv10018184m.g, Carubv10018281m.g, Carubv10018333m.g, Carubv10018564m.g, Carubv10018765m.g,
Carubv10018772m.g, Carubv10018775m.g, Carubv10018853m.g, Carubv10018938m.g, Carubv10019164m.g, Carubv10019228m.g, Carubv10019287m.g, Carubv10019363m.g, Carubv10019630m.g, Carubv10019889m.g, Carubv10019890m.g, Carubv10019926m.g, Carubv10020081m.g, Carubv10020087m.g, Carubv10020089m.g, Carubv10020110m.g, Carubv10020222m.g, Carubv10020280m.g, Carubv10020376m.g, Carubv10020462m.g, Carubv10020519m.g, Carubv10020535m.g, Carubv10020540m.g, Carubv10020562m.g, Carubv10020593m.g,
Carubv10020638m.g, Carubv10020655m.g, Carubv10020697m.g, Carubv10020707m.g, Carubv10020717m.g, Carubv10020775m.g, Carubv10020975m.g, Carubv10020999m.g, Carubv10021083m.g, Carubv10021120m.g, Carubv10021133m.g, Carubv10021287m.g, Carubv10021288m.g, Carubv10021361m.g, Carubv10021369m.g, Carubv10021433m.g, Carubv10021441m.g, Carubv10021481m.g, Carubv10021577m.g, Carubv10021590m.g, Carubv10021670m.g, Carubv10021880m.g, Carubv10021909m.g, Carubv10021936m.g, Carubv10022126m.g,
Carubv10022305m.g, Carubv10022471m.g, Carubv10022535m.g, Carubv10022564m.g, Carubv10022760m.g, Carubv10022836m.g, Carubv10022949m.g, Carubv10022969m.g, Carubv10022981m.g, Carubv10023012m.g, Carubv10023065m.g, Carubv10023068m.g, Carubv10023174m.g, Carubv10023175m.g, Carubv10023317m.g, Carubv10023334m.g, Carubv10023389m.g, Carubv10023403m.g, Carubv10023446m.g, Carubv10023461m.g, Carubv10023516m.g, Carubv10023553m.g, Carubv10023558m.g, Carubv10023577m.g, Carubv10023595m.g,
Carubv10023661m.g, Carubv10023695m.g, Carubv10023719m.g, Carubv10024055m.g, Carubv10024060m.g, Carubv10024264m.g, Carubv10024552m.g, Carubv10024602m.g, Carubv10024628m.g, Carubv10024686m.g, Carubv10024771m.g, Carubv10024772m.g, Carubv10024780m.g, Carubv10024863m.g, Carubv10025013m.g, Carubv10025028m.g, Carubv10025079m.g, Carubv10025334m.g, Carubv10025371m.g, Carubv10025493m.g, Carubv10025652m.g, Carubv10025673m.g, Carubv10025749m.g, Carubv10025759m.g, Carubv10025824m.g,
Carubv10026047m.g, Carubv10026154m.g, Carubv10026249m.g, Carubv10026321m.g, Carubv10026452m.g, Carubv10026454m.g, Carubv10026505m.g, Carubv10026600m.g, Carubv10026622m.g, Carubv10026710m.g, Carubv10026745m.g, Carubv10026869m.g, Carubv10026952m.g, Carubv10026971m.g, Carubv10026972m.g, Carubv10027140m.g, Carubv10027321m.g, Carubv10027346m.g, Carubv10027448m.g, Carubv10027454m.g, Carubv10027530m.g, Carubv10027619m.g, Carubv10027624m.g, Carubv10027704m.g, Carubv10027760m.g,
Carubv10027764m.g, Carubv10027785m.g, Carubv10027812m.g, Carubv10027940m.g, Carubv10028026m.g, Carubv10028074m.g, Carubv10028125m.g, Carubv10028185m.g, Carubv10028354m.g, Carubv10028432m.g, Carubv10028443m.g, Carubv10028626m.g
